Organism: Sphingomonas populi. Proteins placed by automatic annotation (unreviewed entries).

Member: alpha,alpha-trehalose-phosphate synthase (UDP-forming) (EC 2.4.1.15). Genes: otsA (EWE75_12240, A0A4Q6Y2X8)
  D-glucose 6-phosphate + UDP-alpha-D-glucose = alpha,alpha-trehalose 6-phosphate + UDP + H(+) [RHEA:18889]
Member: trehalose-phosphatase (EC 3.1.3.12). Genes: otsB (EWE75_12250, A0A4Q6Y4N6)
  alpha,alpha-trehalose 6-phosphate + H2O = alpha,alpha-trehalose + phosphate [RHEA:23420]
Other members. Genes: treZ (EWE75_01435, A0A4Q6Y957)

Pathway: trehalose biosynthesis (glycan biosynthesis) in Sphingomonas populi.
